TCA cycle in Legionella pneumophila sub pneumophila Philadelphia 1

Genome GCF_000008485.1 (Gammaproteobacteria); 11 of 16 orthologous groups present.

- GltA, Citrate synthase (COG0372; EC 2.3.3.16): LPG_RS07090 (WP_010947144.1, 423 aa), LPG_RS07660 (WP_010947259.1, 372 aa)
  oxaloacetate + acetyl-CoA + H2O = citrate + CoA + H(+)
- AcnA, Aconitase A (COG1048; EC 4.2.1.3): LPG_RS08475 (WP_010947417.1, 891 aa)
  citrate = D-threo-isocitrate
- Icd, Isocitrate dehydrogenase (COG0538; EC 1.1.1.42): LPG_RS04035 (WP_010946552.1, 422 aa)
  D-threo-isocitrate + NADP(+) = 2-oxoglutarate + CO2 + NADPH
- LeuB, Isocitrate dehydrogenase (COG0473; EC 1.1.1.42): LPG_RS13545 (WP_010948383.1, 615 aa)
  D-threo-isocitrate + NADP(+) = 2-oxoglutarate + CO2 + NADPH
- SucA, 2-oxoglutarate dehydrogenase complex, dehydrogenase (E1) component (COG0567; EC 1.2.4.2): LPG_RS02655 (WP_015444795.1, 936 aa)
  N(6)-[(R)-lipoyl]-L-lysyl-[protein] + 2-oxoglutarate + H(+) = N(6)-[(R)-S(8)-succinyldihydrolipoyl]-L-lysyl-[protein] + CO2
- SucD, Succinyl-CoA synthetase, alpha subunit (COG0074; EC 6.2.1.5): LPG_RS02670 (WP_010946282.1, 291 aa)
  succinate + ATP + CoA = succinyl-CoA + ADP + phosphate
- SucC, Succinyl-CoA synthetase, beta subunit (COG0045; EC 6.2.1.5): LPG_RS02665 (WP_015444794.1, 387 aa)
  succinate + ATP + CoA = succinyl-CoA + ADP + phosphate
- SdhA, Succinate dehydrogenase, flavoprotein subunit (COG1053; EC 1.3.5.1): LPG_RS02645 (WP_010946277.1, 589 aa)
  a quinone + succinate = fumarate + a quinol
- SdhB/FrdB, Succinate dehydrogenase, Fe-S protein subunit (COG0479; EC 1.3.5.1): LPG_RS02650 (WP_010946278.1, 240 aa)
  a quinone + succinate = fumarate + a quinol
- FumC, Fumarase hydratase, class II (COG0114; EC 4.2.1.2): LPG_RS14845 (WP_010948622.1, 464 aa)
  (S)-malate = fumarate + H2O
- Mdh, Malate dehydrogenase (COG0039; EC 1.1.1.37): LPG_RS11825 (WP_010948058.1, 330 aa)
  (S)-malate + NAD(+) = oxaloacetate + NADH + H(+)
Not found in this genome: AcnB (COG1049), IcdM (COG2838), TtdA (COG1951), FumA (COG1838), AllD (COG2055)
